Jakmip1
Organism: Mus musculus (translated from human by orthology)
Identifier: D3Z4U5

Regulation collected from pathway and interaction resources:
Jak1 acts on Jakmip1 [HPRD, PhosphoPoint; PMID 15277531]
Kif5b (Kinesin-1 heavy chain) activates Jakmip1 [SIGNOR; PMID 17532644]
Tyk2 acts on Jakmip1 [HPRD, PhosphoPoint; PMID 15277531]
Foxp3 (Forkhead box protein P3) regulates transcription of Jakmip1 [HTRIdb; PMID 20554955]